Pathway: D-Amino acid metabolism - Protaetiibacter sp. SSC-01
KEGG pathway proa00470
Organism: Protaetiibacter sp. SSC-01 (Prokaryotes > Bacteria > Actinomycetota > Protaetiibacter)
Derived from the reference map by orthology, which does not show that the pathway is active here.
Only part of this genome's gene assignments is listed here.
Class: Metabolism > Metabolism of other amino acids

Reactions:
D-Glutamine => D-Glutamate. D-Glutamine + H2O <=> D-Glutamate + Ammonia (R01579, EC 3.5.1.2). Catalysed by glutaminase: glsA (H4J02_10025); phosphoribosylformylglycinamidine synthase subunit PurQ / glutaminase: purQ (H4J02_00655).
meso-2,6-Diaminoheptanedioate => L-Lysine. meso-2,6-Diaminoheptanedioate <=> L-Lysine + CO2 (R00451, EC 4.1.1.20). Catalysed by diaminopimelate decarboxylase: lysA (H4J02_05785).
